DNA damage response > homologous recombination repair (HR) > single-strand annealing (SSA) pathway
Lonicera japonica, MapMan bin assignment (PLAZA 5.0)

Identifier: 14.3.8
Parent bin: DNA damage response > homologous recombination repair (HR)
Child terms with annotated genes: DNA damage response > homologous recombination repair (HR) > single-strand annealing (SSA) pathway > protein factor (RAD51B) (1)

DNA damage response > homologous recombination repair (HR) > single-strand annealing (SSA) pathway > protein factor (RAD51B) (1):
- Lj2A1042T48
